Menaquinone biosynthesis in Kolteria novifilia

Class: Quinol/quinone metabolism. Proteins placed by automatic annotation (unreviewed entries).

Sub-pathway: menaquinol from 1,4-dihydroxy-2-naphthoate
Step 2 of 2: demethylmenaquinone methyltransferase (EC 2.1.1.163). Genes: ubiE_2 (Pan216_29860, A0A518B566)
  a 2-demethylmenaquinol + S-adenosyl-L-methionine = a menaquinol + S-adenosyl-L-homocysteine + H(+) [RHEA:42640]

Not placed at a step:
Member: aminodeoxyfutalosine synthase (EC 2.5.1.120). Genes: mqnE_2 (Pan216_15800, A0A518B174)
  3-[(1-carboxyvinyl)-oxy]benzoate + S-adenosyl-L-methionine + H2O = 6-amino-6-deoxyfutalosine + hydrogencarbonate + L-methionine + H(+) [RHEA:33075]
Member: cyclic dehypoxanthinyl futalosine synthase (EC 1.21.98.1). Genes: mqnE_1 (Pan216_04660, A0A518AY35)
  dehypoxanthine futalosine + S-adenosyl-L-methionine = cyclic dehypoxanthinylfutalosinate + 5'-deoxyadenosine + L-methionine + H(+) [RHEA:33083]
Member: 5,8-dihydroxy-2-naphthoate synthase (EC 4.1.99.29). Genes: mqnD (Pan216_31740, A0A518B5Q5)
  cyclic dehypoxanthinylfutalosinate = 1,4-dihydroxy-6-naphthoate + dihydroxyacetone [RHEA:33087]
Member: chorismate dehydratase (EC 4.2.1.151). Genes: mqnA (Pan216_04670, A0A518AY30)
  chorismate = 3-[(1-carboxyvinyl)-oxy]benzoate + H2O [RHEA:40051]
